Lipoprotein biosynthesis (diacylglyceryl transfer) in Mesobacillus boroniphilus JCM 21738

Class: Protein modification. Proteins placed by automatic annotation (unreviewed entries).

Member: phosphatidylglycerol--prolipoprotein diacylglyceryl transferase (EC 2.5.1.145). Genes: lgt (JCM21738_1638, W4RLX2)
  L-cysteinyl-[prolipoprotein] + a 1,2-diacyl-sn-glycero-3-phospho-(1'-sn-glycerol) = an S-1,2-diacyl-sn-glyceryl-L-cysteinyl-[prolipoprotein] + sn-glycerol 1-phosphate + H(+) [RHEA:56712]
